Pathway: Peroxisome - Oceanicoccus sagamiensis
KEGG pathway osg04146
Organism: Oceanicoccus sagamiensis (Prokaryotes > Bacteria > other Gammaproteobacteria > Oceanicoccus)
Projected from a reference pathway through KEGG orthologs, so not all of it need apply to this organism.
Class: Cellular Processes > Transport and catabolism

Genes
- BST96_16025: carnitine dehydratase [K01796; EC 5.1.99.4]
- BST96_16975: carnitine dehydratase [K01796; EC 5.1.99.4]
- BST96_00455: long-chain fatty acid--CoA ligase [K01897; EC 6.2.1.3]
- BST96_02725: acyl-CoA synthase [K01897; EC 6.2.1.3]
- BST96_14875: long-chain fatty acid--CoA ligase [K01897; EC 6.2.1.3]
- BST96_20145: decarboxylase [K01578; EC 4.1.1.9]
- BST96_09545: alanine--glyoxylate aminotransferase [K00830; EC 2.6.1.44, 2.6.1.45, 2.6.1.51]
- BST96_11770: alanine--glyoxylate aminotransferase [K00830; EC 2.6.1.44, 2.6.1.45, 2.6.1.51]
- BST96_17745: NADP-dependent isocitrate dehydrogenase [K00031; EC 1.1.1.42]
- BST96_17750: isocitrate dehydrogenase (NADP(+)) [K00031; EC 1.1.1.42]
- BST96_03975: hydroxymethylglutaryl-CoA lyase [K01640; EC 4.1.3.4]
- BST96_04075: hydroxymethylglutaryl-CoA lyase [K01640; EC 4.1.3.4]
- BST96_20205: hydroxymethylglutaryl-CoA lyase [K01640; EC 4.1.3.4]
